Adenosylcobalamin biosynthesis in Pedobacter petrophilus

Class: Cofactor biosynthesis. Proteins placed by automatic annotation (unreviewed entries).

Sub-pathway: adenosylcobalamin from cob(II)yrinate a,c-diamide
Step 2 of 7: corrinoid adenosyltransferase (EC 2.5.1.17). Genes: GJU39_07730 (A0A7K0FZ12)
  2 cob(II)alamin + reduced [electron-transfer flavoprotein] + 2 ATP = 2 adenosylcob(III)alamin + 2 triphosphate + oxidized [electron-transfer flavoprotein] + 3 H(+) [RHEA:28671]
  2 cob(II)yrinate a,c diamide + reduced [electron-transfer flavoprotein] + 2 ATP = 2 adenosylcob(III)yrinate a,c-diamide + 2 triphosphate + oxidized [electron-transfer flavoprotein] + 3 H(+) [RHEA:11528]
